A KEGG organism pathway
Organism: Oleispira antarctica (Prokaryotes > Bacteria > other Gammaproteobacteria > Oleispira)
Genes are placed on KEGG's reference pathway by orthology. The organism may not use every step.

Genes:
- rpsA (OLEAN_C13950): 30S ribosomal protein S1 [K02945]
- rpsB (OLEAN_C10160): 30S ribosomal protein S2 [K02967]
- rpsC (OLEAN_C02500): 30S ribosomal protein S3 [K02982]
- rpsD (OLEAN_C02680): 30S ribosomal protein S4 [K02986]
- rpsE (OLEAN_C02610): 30S ribosomal protein S5 [K02988]
- rpsF (OLEAN_C36190): 30S ribosomal protein S6 [K02990]
- rpsG (OLEAN_C02400): 30S ribosomal protein S7 [K02992]
- rpsH (OLEAN_C02580): 30S ribosomal protein S8 [K02994]
- rpsI (OLEAN_C04150): probable 30S ribosomal protein S9 [K02996]
- rpsJ (OLEAN_C02430): 30S ribosomal protein S10 [K02946]
- rpsK (OLEAN_C02670): 30S ribosomal protein S11 [K02948]
- rpsL (OLEAN_C02390): 30S ribosomal protein S12 [K02950]
- rpsM (OLEAN_C02660): 30S ribosomal protein S13 [K02952]
- rpsN (OLEAN_C02570): 30S ribosomal protein S14 [K02954]
- OLEAN_C32780: 30S ribosomal protein S15, bacterial, chloroplast and mitochondrial type [K02956]
- rpsP (OLEAN_C28810): 30S ribosomal protein S16 [K02959]
- rpsQ (OLEAN_C02530): 30S ribosomal protein S17 [K02961]
- rpsR (OLEAN_C36200): 30S ribosomal protein S18 [K02963]
- rpsS (OLEAN_C02480): 30S ribosomal protein S19 [K02965]
- rpsT (OLEAN_C05700): 30S ribosomal protein S20 [K02968]
- rpsU (OLEAN_C08920): 30S ribosomal protein S21 [K02970]
- rplA (OLEAN_C02340): 50S ribosomal protein L1 [K02863]
- rplB (OLEAN_C02470): 50S ribosomal protein L2 [K02886]
- rplC (OLEAN_C02440): 50S ribosomal protein L3 [K02906]
- rplD (OLEAN_C02450): 50S ribosomal protein L4 [K02926]
- rplE (OLEAN_C02560): 50S ribosomal protein L5 [K02931]
- rplF (OLEAN_C02590): 50S ribosomal protein L6 [K02933]
- rplL (OLEAN_C02360): 50S ribosomal protein L7/L12 [K02935]
- rplI (OLEAN_C36220): 50S ribosomal protein L9 [K02939]
- rplJ (OLEAN_C02350): 50S ribosomal protein L10 [K02864]
- rplK (OLEAN_C02330): 50S ribosomal protein L11 [K02867]
- rplM (OLEAN_C04140): 50S ribosomal protein L13 [K02871]
- rplN (OLEAN_C02540): 50S ribosomal protein L14 [K02874]
- rplO (OLEAN_C02630): 50S ribosomal protein L15 [K02876]
- rplP (OLEAN_C02510): 50S ribosomal protein L16 [K02878]
- rplQ (OLEAN_C02700): 50S ribosomal protein L17 [K02879]
- rplR (OLEAN_C02600): 50S ribosomal protein L18 [K02881]
- rplS (OLEAN_C28780): 50S ribosomal protein L19 [K02884]
- rplT (OLEAN_C13750): 50S ribosomal protein L20 [K02887]
- rplU (OLEAN_C05550): 50S ribosomal protein L21 [K02888]
- rplV (OLEAN_C02490): 50S ribosomal protein L22 [K02890]
- rplW (OLEAN_C02460): putative 50S ribosomal protein L23 [K02892]
- rplX (OLEAN_C02550): 50S ribosomal protein L24 [K02895]
- rplY (OLEAN_C04770): 50S ribosomal protein L25 (General stress protein CTC) [K02897]
- rpmA (OLEAN_C05560): 50S ribosomal protein L27 [K02899]
- rpmB (OLEAN_C38480): 50S ribosomal protein L28 [K02902]
- rpmC (OLEAN_C02520): 50S ribosomal protein L29 [K02904]
- rpmD (OLEAN_C02620): 50S ribosomal protein L30 [K02907]
- rpmE (OLEAN_C35930): 50S ribosomal protein L31 [K02909]
- rpmF (OLEAN_C20050): 50S ribosomal protein L32 [K02911]
- rpmG (OLEAN_C38470): 50S ribosomal protein L33 [K02913]
- Lin1 (OLEAN_C39190): 50S ribosomal protein L34, probable [K02914]
- rpmI (OLEAN_C13740): 50S ribosomal protein L35 [K02916]
- rpmJ (OLEAN_C02650): probable ribosomal protein L36 [K02919]
- 16S_rRNA-1: 16S ribosomal RNA [K01977]
- 16S_rRNA-3: 16S ribosomal RNA [K01977]
- 16S_rRNA-4: 16S ribosomal RNA [K01977]
- 16S_rRNA-5: 16S ribosomal RNA [K01977]
- 16S_rRNA-2: 16S ribosomal RNA [K01977]
- 23S_rRNA-2: 23S ribosomal RNA [K01980]
- 23S_rRNA-5: 23S ribosomal RNA [K01980]
- 23S_rRNA-3: 23S ribosomal RNA [K01980]
- 23S_rRNA-4: 23S ribosomal RNA [K01980]
- 23S_rRNA-1: 23S ribosomal RNA [K01980]
- 5S_rRNA-1: 5S ribosomal RNA [K01985]
- 5S_rRNA-2: 5S ribosomal RNA [K01985]
- 5S_rRNA-6: 5S ribosomal RNA [K01985]
- 5S_rRNA-3: 5S ribosomal RNA [K01985]
- 5S_rRNA-4: 5S ribosomal RNA [K01985]
- 5S_rRNA-5: 5S ribosomal RNA [K01985]

Name of this pathway: Ribosome - Oleispira antarctica
KEGG pathway oai03010
Class: Genetic Information Processing > Translation
